Organism: Olea europaea
Source: MapMan bin assignment (PLAZA 5.0)

Subunit a (2):
Oeu022568.1, Oeu028759.1

Subunit b_ (1):
Oeu057296.2

Subunit c (2):
Oeu015531.1, Oeu037367.1

MapMan bin: Photosynthesis > photophosphorylation > ATP synthase complex > membrane CF0 subcomplex
Identifier: 1.1.9.1
Parent bin: Photosynthesis > photophosphorylation > ATP synthase complex
Child terms with annotated genes: Photosynthesis > photophosphorylation > ATP synthase complex > membrane CF0 subcomplex > subunit a (2); Photosynthesis > photophosphorylation > ATP synthase complex > membrane CF0 subcomplex > subunit b_ (1); Photosynthesis > photophosphorylation > ATP synthase complex > membrane CF0 subcomplex > subunit c (2)
